Organism: Ancrocorticia populi. Proteins placed by automatic annotation (unreviewed entries).

Other members. Genes: treZ (DD236_11090, A0A2V1K2W4)

Pathway: trehalose biosynthesis (glycan biosynthesis) in Ancrocorticia populi.
